Organism: Taibaiella lutea. Proteins placed by automatic annotation (unreviewed entries).

Member: 3-hydroxyacyl-CoA dehydrogenase (EC 1.1.1.35). Genes: F0919_08520 (A0A5M6CNC6)
  a (3S)-3-hydroxyacyl-CoA + NAD(+) = a 3-oxoacyl-CoA + NADH + H(+) [RHEA:22432]

Pathway: fatty acid beta-oxidation (lipid metabolism) in Taibaiella lutea.
